Organism: Pseudooceanicola sediminis. Proteins placed by automatic annotation (unreviewed entries).

Sub-pathway: sirohydrochlorin from precorrin-2
Step 1 of 1: precorrin-2 dehydrogenase (EC 1.3.1.76). Genes: DL237_13575 (A0A399J121), cobA (DL237_15220, A0A399J1G2)
  precorrin-2 + NAD(+) = sirohydrochlorin + NADH + 2 H(+) [RHEA:15613]

Not placed at a step:
Other members. Genes: cobA (DL237_06240, A0A399J394)

Pathway: siroheme biosynthesis (porphyrin-containing compound metabolism) in Pseudooceanicola sediminis.
